Pyrimidine metabolism in Aeromonas bestiarum
Subsystem of Aeromonas_bestiarum_S25_bc25__testmultiplegenomes_RAST_fbamodel_SEED_model (TheMEMOLab/SalmonMicrobialGenomeAtlas_SMGA), a genome-scale metabolic model of Aeromonas bestiarum. It holds 68 reactions and 40 genes.
The model file names no subsystems; reactions are grouped by the subsystem or pathway that their identifiers have in BiGG, VMH, KEGG or MetaCyc, so a group may be only a fragment of its pathway.

- ATP + CMP + H+ <-> ADP + CDP in the cytosol_0. ATP:CMP phosphotransferase (EC 2.7.4.14, 2.7.4.25), encoded by Aeromonas_bestiarum_S25_bc25__testmultiplegenomes.RAST.CDS.2052.
- CDP + trdrd -> H2O + dCDP + trdox in the cytosol_0. 2'-Deoxycytidine diphosphate:oxidized-thioredoxin 2'-oxidoreductase (EC 1.17.4.1), encoded by Aeromonas_bestiarum_S25_bc25__testmultiplegenomes.RAST.CDS.2589 or Aeromonas_bestiarum_S25_bc25__testmultiplegenomes.RAST.CDS.2588.
- ATP + dCDP <-> ADP + dCTP in the cytosol_0. ATP dCDP phosphotransferase (EC 2.7.4.6), encoded by Aeromonas_bestiarum_S25_bc25__testmultiplegenomes.RAST.CDS.1905.
- dCTP + Cytidine <-> CMP + H+ + dCDP in the cytosol_0. dCTP:cytidine 5'-phosphotransferase (EC 2.7.1.48), encoded by Aeromonas_bestiarum_S25_bc25__testmultiplegenomes.RAST.CDS.2481.
- ATP + H+ + dCMP <-> ADP + dCDP in the cytosol_0. ATP dCMP phosphotransferase (EC 2.7.4.14, 2.7.4.25), encoded by Aeromonas_bestiarum_S25_bc25__testmultiplegenomes.RAST.CDS.2052.
- Uridine + dCTP <-> H+ + UMP + dCDP in the cytosol_0. dCTP:uridine 5'-phosphotransferase (EC 2.7.1.48), encoded by Aeromonas_bestiarum_S25_bc25__testmultiplegenomes.RAST.CDS.2481.
- dATP + Uridine <-> H+ + UMP + dADP in the cytosol_0. dATP:uridine 5'-phosphotransferase (EC 2.7.1.48), encoded by Aeromonas_bestiarum_S25_bc25__testmultiplegenomes.RAST.CDS.2481.
- H2O + UMP -> Phosphate + Uridine in the cytosol_0. Uridine 5'-monophosphate phosphohydrolase (EC 3.1.3.5), encoded by (Aeromonas_bestiarum_S25_bc25__testmultiplegenomes.RAST.CDS.184 or Aeromonas_bestiarum_S25_bc25__testmultiplegenomes.RAST.CDS.3196 or Aeromonas_bestiarum_S25_bc25__testmultiplegenomes.RAST.CDS.987) or (Aeromonas_bestiarum_S25_bc25__testmultiplegenomes.RAST.CDS.1349 or Aeromonas_bestiarum_S25_bc25__testmultiplegenomes.RAST.CDS.3853 or Aeromonas_bestiarum_S25_bc25__testmultiplegenomes.RAST.CDS.2196) or Aeromonas_bestiarum_S25_bc25__testmultiplegenomes.RAST.CDS.987.
- Uridine + TTP -> H+ + UMP + dTDP in the cytosol_0. dTTP:uridine 5'-phosphotransferase (EC 2.7.1.48), encoded by Aeromonas_bestiarum_S25_bc25__testmultiplegenomes.RAST.CDS.2481.
- dGTP + Uridine <-> H+ + UMP + dGDP in the cytosol_0. dGTP:uridine 5'-phosphotransferase (EC 2.7.1.48), encoded by Aeromonas_bestiarum_S25_bc25__testmultiplegenomes.RAST.CDS.2481.
- ATP + H+ + UMP <-> ADP + UDP in the cytosol_0. ATP UMP phosphotransferase (EC 2.7.4.14, 2.7.4.22, 2.7.4.4), encoded by Aeromonas_bestiarum_S25_bc25__testmultiplegenomes.RAST.CDS.3653.
- Uridine + dUTP <-> H+ + UMP + dUDP in the cytosol_0. dUTP:uridine 5'-phosphotransferase (EC 2.7.1.48), encoded by Aeromonas_bestiarum_S25_bc25__testmultiplegenomes.RAST.CDS.2481.
- ITP + Uridine <-> H+ + IDP + UMP in the cytosol_0. ITP:uridine 5'-phosphotransferase (EC 2.7.1.48), encoded by Aeromonas_bestiarum_S25_bc25__testmultiplegenomes.RAST.CDS.2481.
- ITP + Cytidine <-> CMP + H+ + IDP in the cytosol_0. ITP:cytidine 5'-phosphotransferase (EC 2.7.1.48), encoded by Aeromonas_bestiarum_S25_bc25__testmultiplegenomes.RAST.CDS.2481.
- dUTP + Cytidine <-> CMP + H+ + dUDP in the cytosol_0. dUTP:cytidine 5'-phosphotransferase (EC 2.7.1.48), encoded by Aeromonas_bestiarum_S25_bc25__testmultiplegenomes.RAST.CDS.2481.
- ATP + dUDP <-> ADP + dUTP in the cytosol_0. ATP dUDP phosphotransferase (EC 2.7.4.6), encoded by Aeromonas_bestiarum_S25_bc25__testmultiplegenomes.RAST.CDS.1905.
- H2O + dUTP -> PPi + 2 H+ + dUMP in the cytosol_0. dUTP nucleotidohydrolase (EC 3.6.1.19, 3.6.1.23), encoded by Aeromonas_bestiarum_S25_bc25__testmultiplegenomes.RAST.CDS.47.
- ATP + H+ + dUMP <-> ADP + dUDP in the cytosol_0. ATP dUMP phosphotransferase (EC 2.7.4.4, 2.7.4.9), encoded by Aeromonas_bestiarum_S25_bc25__testmultiplegenomes.RAST.CDS.2505.
- H2O + dUMP -> Phosphate + Deoxyuridine in the cytosol_0. 2 Deoxyuridine 5 monophosphate phosphohydrolase (EC 3.1.3.5), encoded by Aeromonas_bestiarum_S25_bc25__testmultiplegenomes.RAST.CDS.987 or Aeromonas_bestiarum_S25_bc25__testmultiplegenomes.RAST.CDS.987 or (Aeromonas_bestiarum_S25_bc25__testmultiplegenomes.RAST.CDS.1349 or Aeromonas_bestiarum_S25_bc25__testmultiplegenomes.RAST.CDS.3853 or Aeromonas_bestiarum_S25_bc25__testmultiplegenomes.RAST.CDS.2196) or (Aeromonas_bestiarum_S25_bc25__testmultiplegenomes.RAST.CDS.987 or Aeromonas_bestiarum_S25_bc25__testmultiplegenomes.RAST.CDS.184 or Aeromonas_bestiarum_S25_bc25__testmultiplegenomes.RAST.CDS.3196).
- ATP + Deoxyuridine -> ADP + H+ + dUMP in the cytosol_0. ATP:deoxyuridine 5'-phosphotransferase (EC 2.7.1.21), encoded by Aeromonas_bestiarum_S25_bc25__testmultiplegenomes.RAST.CDS.2067.
- 5-10-Methylenetetrahydrofolate + dUMP -> dTMP + Dihydrofolate in the cytosol_0. 5,10-Methylenetetrahydrofolate:dUMP C-methyltransferase (EC 2.1.1.45), encoded by Aeromonas_bestiarum_S25_bc25__testmultiplegenomes.RAST.CDS.823.
- H2O + dTMP -> Phosphate + Thymidine in the cytosol_0. Thymidylate 5'-phosphohydrolase (EC 3.1.3.35, 3.1.3.5), encoded by (Aeromonas_bestiarum_S25_bc25__testmultiplegenomes.RAST.CDS.3196 or Aeromonas_bestiarum_S25_bc25__testmultiplegenomes.RAST.CDS.184 or Aeromonas_bestiarum_S25_bc25__testmultiplegenomes.RAST.CDS.987) or (Aeromonas_bestiarum_S25_bc25__testmultiplegenomes.RAST.CDS.2196 or Aeromonas_bestiarum_S25_bc25__testmultiplegenomes.RAST.CDS.3853 or Aeromonas_bestiarum_S25_bc25__testmultiplegenomes.RAST.CDS.1349) or Aeromonas_bestiarum_S25_bc25__testmultiplegenomes.RAST.CDS.987.
- Phosphate + Thymidine <-> Thymine + deoxyribose-1-phosphate in the cytosol_0. thymidine phosphate deoxy alpha D ribosyltransferase (EC 2.4.2.2, 2.4.2.4), encoded by Aeromonas_bestiarum_S25_bc25__testmultiplegenomes.RAST.CDS.4213.
- Phosphate + Deoxyuridine <-> Uracil + deoxyribose-1-phosphate in the cytosol_0. deoxyuridine:orthophosphate 2-deoxy-D-ribosyltransferase (EC 2.4.2.1, 2.4.2.23, 2.4.2.3), encoded by Aeromonas_bestiarum_S25_bc25__testmultiplegenomes.RAST.CDS.4211 or Aeromonas_bestiarum_S25_bc25__testmultiplegenomes.RAST.CDS.1519.
- Uracil + ribose-5-phosphate -> H2O + Pseudouridine 5'-phosphate in the cytosol_0. uracil hydro lyase adding D ribose 5 phosphatepseudouridine 5 phosphate forming (EC 3.2.-.-, 4.2.1.70), encoded by Aeromonas_bestiarum_S25_bc25__testmultiplegenomes.RAST.CDS.3948.
- Uracil + PRPP -> PPi + H+ + UMP in the cytosol_0. UMP diphosphate phospho alpha D ribosyltransferase (EC 2.4.2.9), encoded by Aeromonas_bestiarum_S25_bc25__testmultiplegenomes.RAST.CDS.3186.
- H2O + Uridine <-> Uracil + D-Ribose in the cytosol_0. Uridine ribohydrolase (EC 3.2.2.3, 3.2.2.8), encoded by Aeromonas_bestiarum_S25_bc25__testmultiplegenomes.RAST.CDS.3356.
- Phosphate + Uridine <-> Uracil + Ribose 1-phosphate in the cytosol_0. Uridine phosphate alpha D ribosyltransferase (EC 2.4.2.2, 2.4.2.3), encoded by Aeromonas_bestiarum_S25_bc25__testmultiplegenomes.RAST.CDS.3358.
- H2O + Cytidine <-> D-Ribose + Cytosine in the cytosol_0. Cytidine ribohydrolase (EC 3.2.2.3, 3.2.2.8), encoded by Aeromonas_bestiarum_S25_bc25__testmultiplegenomes.RAST.CDS.3356.
- H2O + H+ + Cytosine -> NH3 + Uracil in the cytosol_0. Cytosine aminohydrolase (EC 3.5.4.1), encoded by Aeromonas_bestiarum_S25_bc25__testmultiplegenomes.RAST.CDS.167.
- H2O + CMP <-> ribose-5-phosphate + Cytosine in the cytosol_0. Cytidine 5 monophosphate phosphoribohydrolase (EC 3.2.2.10), encoded by Aeromonas_bestiarum_S25_bc25__testmultiplegenomes.RAST.CDS.3678.
- ATP + Thymidine -> ADP + H+ + dTMP in the cytosol_0. ATP:thymidine 5'-phosphotransferase (EC 2.7.1.21), encoded by Aeromonas_bestiarum_S25_bc25__testmultiplegenomes.RAST.CDS.2067.
- ATP + H+ + dTMP <-> ADP + dTDP in the cytosol_0. ATP:dTMP phosphotransferase (EC 2.7.4.12, 2.7.4.13, 2.7.4.9), encoded by Aeromonas_bestiarum_S25_bc25__testmultiplegenomes.RAST.CDS.2505.
- ATP + dTDP <-> ADP + TTP in the cytosol_0. ATP dTDP phosphotransferase (EC 2.7.4.6), encoded by Aeromonas_bestiarum_S25_bc25__testmultiplegenomes.RAST.CDS.1905.
- TTP + Cytidine -> CMP + H+ + dTDP in the cytosol_0. dTTP:cytidine 5'-phosphotransferase (EC 2.7.1.48), encoded by Aeromonas_bestiarum_S25_bc25__testmultiplegenomes.RAST.CDS.2481.
- dGTP + Cytidine <-> CMP + H+ + dGDP in the cytosol_0. dGTP:cytidine 5'-phosphotransferase (EC 2.7.1.48), encoded by Aeromonas_bestiarum_S25_bc25__testmultiplegenomes.RAST.CDS.2481.
- UTP + Uridine -> UDP + H+ + UMP in the cytosol_0. UTP:uridine 5'-phosphotransferase (EC 2.7.1.48), encoded by Aeromonas_bestiarum_S25_bc25__testmultiplegenomes.RAST.CDS.2481.
- GTP + Uridine -> GDP + H+ + UMP in the cytosol_0. GTP:uridine 5'-phosphotransferase (EC 2.7.1.48), encoded by Aeromonas_bestiarum_S25_bc25__testmultiplegenomes.RAST.CDS.2481.
- ATP + Uridine -> ADP + H+ + UMP in the cytosol_0. ATP:uridine 5'-phosphotransferase (EC 2.7.1.48), encoded by Aeromonas_bestiarum_S25_bc25__testmultiplegenomes.RAST.CDS.2481.
- dATP + Cytidine <-> CMP + H+ + dADP in the cytosol_0. dATP:cytidine 5'-phosphotransferase (EC 2.7.1.48), encoded by Aeromonas_bestiarum_S25_bc25__testmultiplegenomes.RAST.CDS.2481.
- H2O + H+ + dCTP -> NH3 + dUTP in the cytosol_0. dCTP aminohydrolase (EC 3.5.4.13), encoded by Aeromonas_bestiarum_S25_bc25__testmultiplegenomes.RAST.CDS.2482.
- ATP + CDP <-> ADP + CTP in the cytosol_0. ATP CDP phosphotransferase (EC 2.7.4.6), encoded by Aeromonas_bestiarum_S25_bc25__testmultiplegenomes.RAST.CDS.1905.
- CTP + trdrd -> H2O + dCTP + trdox in the cytosol_0. 2 Deoxyuridine 5 triphosphate oxydized thioredoxin 2 oxidoreductase (EC 1.17.4.2), encoded by Aeromonas_bestiarum_S25_bc25__testmultiplegenomes.RAST.CDS.3600.
- H2O + CTP + H+ -> NH3 + UTP in the cytosol_0. CTP aminohydrolase (EC 3.5.4.13), encoded by Aeromonas_bestiarum_S25_bc25__testmultiplegenomes.RAST.CDS.2482.
- H2O + UTP -> PPi + 2 H+ + UMP in the cytosol_0. Uridine triphosphate pyrophosphohydrolase (EC 3.6.1.19, 3.6.1.8), encoded by Aeromonas_bestiarum_S25_bc25__testmultiplegenomes.RAST.CDS.980.
- H2O + ATP + L-Glutamine + UTP -> ADP + Phosphate + L-Glutamate + CTP + 2 H+ in the cytosol_0. UTP L glutamine amido ligase ADP forming (EC 6.3.4.2), encoded by Aeromonas_bestiarum_S25_bc25__testmultiplegenomes.RAST.CDS.981.
- H2O + CTP -> PPi + CMP + 2 H+ in the cytosol_0. CTP diphosphohydrolase diphosphate forming (EC 3.6.1.-, 3.6.1.65, 3.6.1.8), encoded by Aeromonas_bestiarum_S25_bc25__testmultiplegenomes.RAST.CDS.980.
- UTP + trdrd -> H2O + dUTP + trdox in the cytosol_0. 2 Deoxyuridine 5 triphosphate oxydized thioredoxin 2 oxidoreductase (EC 1.17.4.2), encoded by Aeromonas_bestiarum_S25_bc25__testmultiplegenomes.RAST.CDS.3600.
- ATP + NH3 + UTP -> ADP + Phosphate + CTP + 2 H+ in the cytosol_0. UTP:ammonia ligase(ADP-forming) (EC 6.3.4.2), encoded by Aeromonas_bestiarum_S25_bc25__testmultiplegenomes.RAST.CDS.981.
- UTP + Cytidine -> UDP + CMP + H+ in the cytosol_0. UTP:cytidine 5'-phosphotransferase (EC 2.7.1.48), encoded by Aeromonas_bestiarum_S25_bc25__testmultiplegenomes.RAST.CDS.2481.
- ATP + UDP <-> ADP + UTP in the cytosol_0. ATP UDP phosphotransferase (EC 2.7.4.6), encoded by Aeromonas_bestiarum_S25_bc25__testmultiplegenomes.RAST.CDS.1905.
- ATP + 2'-Deoxy-5-hydroxymethylcytidine-5'-diphosphate -> ADP + 2'-Deoxy-5-hydroxymethylcytidine-5'-triphosphate in the cytosol_0. ATP 2 deoxy 5 hydroxymethylcytidine 5 diphosphate phosphotransferase (EC 2.7.4.6), encoded by Aeromonas_bestiarum_S25_bc25__testmultiplegenomes.RAST.CDS.1905.
- H2O + dCMP -> Phosphate + Deoxycytidine in the cytosol_0. 2'-Deoxycytidine 5'-monophosphate phosphohydrolase (EC 3.1.3.-, 3.1.3.5), encoded by Aeromonas_bestiarum_S25_bc25__testmultiplegenomes.RAST.CDS.987 or (Aeromonas_bestiarum_S25_bc25__testmultiplegenomes.RAST.CDS.1349 or Aeromonas_bestiarum_S25_bc25__testmultiplegenomes.RAST.CDS.3853 or Aeromonas_bestiarum_S25_bc25__testmultiplegenomes.RAST.CDS.2196) or (Aeromonas_bestiarum_S25_bc25__testmultiplegenomes.RAST.CDS.3196 or Aeromonas_bestiarum_S25_bc25__testmultiplegenomes.RAST.CDS.184 or Aeromonas_bestiarum_S25_bc25__testmultiplegenomes.RAST.CDS.987).
- H2O + H+ + Deoxycytidine -> NH3 + Deoxyuridine in the cytosol_0. Deoxycytidine aminohydrolase (EC 3.5.4.14, 3.5.4.5), encoded by Aeromonas_bestiarum_S25_bc25__testmultiplegenomes.RAST.CDS.2292.
- PRPP + Orotate -> PPi + H+ + Orotidylic acid in the cytosol_0. Orotidine 5 phosphate diphosphate phospho alpha D ribosyl transferase (EC 2.4.2.10), encoded by Aeromonas_bestiarum_S25_bc25__testmultiplegenomes.RAST.CDS.257.
- H+ + Orotidylic acid -> CO2 + UMP in the cytosol_0. orotidine 5 phosphate carboxy lyase UMP forming (EC 4.1.1.23), encoded by Aeromonas_bestiarum_S25_bc25__testmultiplegenomes.RAST.CDS.2057.
- H2O + S-Dihydroorotate <-> H+ + N-Carbamoyl-L-aspartate in the cytosol_0. (S)-Dihydroorotate amidohydrolase (EC 3.5.2.3), encoded by Aeromonas_bestiarum_S25_bc25__testmultiplegenomes.RAST.CDS.2141.
- ATP + Pseudouridine -> ADP + H+ + Pseudouridine 5'-phosphate in the cytosol_0. ATP:pseudouridine 5'-phosphotransferase (EC 2.7.1.83), encoded by Aeromonas_bestiarum_S25_bc25__testmultiplegenomes.RAST.CDS.3949.
- H2O + CMP -> Phosphate + Cytidine in the cytosol_0. Cytidine-5'-monophosphate phosphohydrolase (EC 3.1.3.5, 3.1.3.91), encoded by (Aeromonas_bestiarum_S25_bc25__testmultiplegenomes.RAST.CDS.987 or Aeromonas_bestiarum_S25_bc25__testmultiplegenomes.RAST.CDS.184 or Aeromonas_bestiarum_S25_bc25__testmultiplegenomes.RAST.CDS.3196) or (Aeromonas_bestiarum_S25_bc25__testmultiplegenomes.RAST.CDS.2196 or Aeromonas_bestiarum_S25_bc25__testmultiplegenomes.RAST.CDS.3853 or Aeromonas_bestiarum_S25_bc25__testmultiplegenomes.RAST.CDS.1349) or Aeromonas_bestiarum_S25_bc25__testmultiplegenomes.RAST.CDS.987.
- GTP + Cytidine -> GDP + CMP + H+ in the cytosol_0. GTP:cytidine 5'-phosphotransferase (EC 2.7.1.-, 2.7.1.48), encoded by Aeromonas_bestiarum_S25_bc25__testmultiplegenomes.RAST.CDS.2481.
- ATP + Cytidine -> ADP + CMP + H+ in the cytosol_0. ATP:cytidine 5'-phosphotransferase (EC 2.7.1.-, 2.7.1.213, 2.7.1.48), encoded by Aeromonas_bestiarum_S25_bc25__testmultiplegenomes.RAST.CDS.2481.
- H2O + H+ + Cytidine -> NH3 + Uridine in the cytosol_0. Cytidine aminohydrolase (EC 3.5.4.5), encoded by Aeromonas_bestiarum_S25_bc25__testmultiplegenomes.RAST.CDS.2292.
- H2O + H+ + 5-Methylcytosine -> NH3 + Thymine in the cytosol_0. 5-Methylcytosine aminohydrolase (EC 3.5.4.1), encoded by Aeromonas_bestiarum_S25_bc25__testmultiplegenomes.RAST.CDS.167.
- H2O + 2 ATP + L-Glutamine + H2CO3 -> 2 ADP + Phosphate + L-Glutamate + 2 H+ + Carbamoylphosphate in the cytosol_0. hydrogen carbonate L glutamine amido ligase ADP forming carbamate phosphorylating (EC 6.3.5.5), encoded by Aeromonas_bestiarum_S25_bc25__testmultiplegenomes.RAST.CDS.3074 and Aeromonas_bestiarum_S25_bc25__testmultiplegenomes.RAST.CDS.3073.
- L-Aspartate + Carbamoylphosphate -> Phosphate + H+ + N-Carbamoyl-L-aspartate in the cytosol_0. Carbamoyl-phosphate:L-aspartate carbamoyltransferase (EC 2.1.3.2), encoded by Aeromonas_bestiarum_S25_bc25__testmultiplegenomes.RAST.CDS.373 or Aeromonas_bestiarum_S25_bc25__testmultiplegenomes.RAST.CDS.372.
- UDP + trdrd -> H2O + dUDP + trdox in the cytosol_0. 2 Deoxyuridine 5 diphosphate oxidized thioredoxin 2 oxidoreductase (EC 1.17.4.1), encoded by Aeromonas_bestiarum_S25_bc25__testmultiplegenomes.RAST.CDS.2589 or Aeromonas_bestiarum_S25_bc25__testmultiplegenomes.RAST.CDS.2588.
- NADP + trdrd -> NADPH + H+ + trdox in the cytosol_0. NADPH oxidized thioredoxin oxidoreductase (EC 1.6.4.5, 1.8.1.9), encoded by Aeromonas_bestiarum_S25_bc25__testmultiplegenomes.RAST.CDS.2258.
- NADP + Hydracrylic acid <-> NADPH + H+ + 3-Oxopropanoate in the cytosol_0. 3 hydroxypropionate NADP plus oxidoreductase (EC 1.1.1.-, 1.1.1.298), encoded by Aeromonas_bestiarum_S25_bc25__testmultiplegenomes.RAST.CDS.4429.

Genes: Aeromonas_bestiarum_S25_bc25__testmultiplegenomes.RAST.CDS.2052, Aeromonas_bestiarum_S25_bc25__testmultiplegenomes.RAST.CDS.1905, Aeromonas_bestiarum_S25_bc25__testmultiplegenomes.RAST.CDS.2481, Aeromonas_bestiarum_S25_bc25__testmultiplegenomes.RAST.CDS.987, Aeromonas_bestiarum_S25_bc25__testmultiplegenomes.RAST.CDS.1349, Aeromonas_bestiarum_S25_bc25__testmultiplegenomes.RAST.CDS.3853, Aeromonas_bestiarum_S25_bc25__testmultiplegenomes.RAST.CDS.2196, Aeromonas_bestiarum_S25_bc25__testmultiplegenomes.RAST.CDS.3196, Aeromonas_bestiarum_S25_bc25__testmultiplegenomes.RAST.CDS.184, Aeromonas_bestiarum_S25_bc25__testmultiplegenomes.RAST.CDS.3600, Aeromonas_bestiarum_S25_bc25__testmultiplegenomes.RAST.CDS.2057, Aeromonas_bestiarum_S25_bc25__testmultiplegenomes.RAST.CDS.167, Aeromonas_bestiarum_S25_bc25__testmultiplegenomes.RAST.CDS.257, Aeromonas_bestiarum_S25_bc25__testmultiplegenomes.RAST.CDS.2141, Aeromonas_bestiarum_S25_bc25__testmultiplegenomes.RAST.CDS.980, Aeromonas_bestiarum_S25_bc25__testmultiplegenomes.RAST.CDS.4213, Aeromonas_bestiarum_S25_bc25__testmultiplegenomes.RAST.CDS.3949, Aeromonas_bestiarum_S25_bc25__testmultiplegenomes.RAST.CDS.2067, Aeromonas_bestiarum_S25_bc25__testmultiplegenomes.RAST.CDS.3948, Aeromonas_bestiarum_S25_bc25__testmultiplegenomes.RAST.CDS.3186, Aeromonas_bestiarum_S25_bc25__testmultiplegenomes.RAST.CDS.3356, Aeromonas_bestiarum_S25_bc25__testmultiplegenomes.RAST.CDS.981, Aeromonas_bestiarum_S25_bc25__testmultiplegenomes.RAST.CDS.373, Aeromonas_bestiarum_S25_bc25__testmultiplegenomes.RAST.CDS.372, Aeromonas_bestiarum_S25_bc25__testmultiplegenomes.RAST.CDS.2482, Aeromonas_bestiarum_S25_bc25__testmultiplegenomes.RAST.CDS.3074, Aeromonas_bestiarum_S25_bc25__testmultiplegenomes.RAST.CDS.3073, Aeromonas_bestiarum_S25_bc25__testmultiplegenomes.RAST.CDS.3358, Aeromonas_bestiarum_S25_bc25__testmultiplegenomes.RAST.CDS.2505, Aeromonas_bestiarum_S25_bc25__testmultiplegenomes.RAST.CDS.2292, Aeromonas_bestiarum_S25_bc25__testmultiplegenomes.RAST.CDS.3678, Aeromonas_bestiarum_S25_bc25__testmultiplegenomes.RAST.CDS.2589, Aeromonas_bestiarum_S25_bc25__testmultiplegenomes.RAST.CDS.2588, Aeromonas_bestiarum_S25_bc25__testmultiplegenomes.RAST.CDS.3653, Aeromonas_bestiarum_S25_bc25__testmultiplegenomes.RAST.CDS.4211, Aeromonas_bestiarum_S25_bc25__testmultiplegenomes.RAST.CDS.1519, Aeromonas_bestiarum_S25_bc25__testmultiplegenomes.RAST.CDS.47, Aeromonas_bestiarum_S25_bc25__testmultiplegenomes.RAST.CDS.2258, Aeromonas_bestiarum_S25_bc25__testmultiplegenomes.RAST.CDS.823, Aeromonas_bestiarum_S25_bc25__testmultiplegenomes.RAST.CDS.4429